Lipoprotein biosynthesis (diacylglyceryl transfer) in Dinoroseobacter shibae DFL 12 = DSM 16493

Class: Protein modification. Proteins placed by automatic annotation (unreviewed entries).

Member: phosphatidylglycerol--prolipoprotein diacylglyceryl transferase (EC 2.5.1.145). Genes: lgt (Dshi_2649, A8LI48), lgt (Dshi_3602, A8LSW8)
  L-cysteinyl-[prolipoprotein] + a 1,2-diacyl-sn-glycero-3-phospho-(1'-sn-glycerol) = an S-1,2-diacyl-sn-glyceryl-L-cysteinyl-[prolipoprotein] + sn-glycerol 1-phosphate + H(+) [RHEA:56712]
